One subsystem of EMBL GEMs Catenulispora acidiphila DSM 44928, a genome-scale metabolic model of Catenulispora acidiphila DSM 44928: 11 reactions and 5 genes.
The model file names no subsystems; reactions are grouped by the subsystem or pathway that their identifiers have in BiGG, VMH, KEGG or MetaCyc, so a group may be only a fragment of its pathway.

1. Murein D,D-carboxypeptidase (murein5p3p) (periplasm), EC 3.4.16.4
   H2O + Two linked disacharide pentapeptide and tripeptide murein units (uncrosslinked, middle of chain) -> D-Alanine + Two linked disacharide tetrapeptide and tripeptide murein units (uncrosslinked, middle of chain)  (periplasm)
   Genes: WP_015796980.1

2. Murein polymerizing transglycosylase
   2 Undecaprenyl-diphospho-N-acetylmuramoyl-(N-acetylglucosamine)-L-ala-D-glu-meso-2,6-diaminopimeloyl-D-ala-D-ala [cytosol] -> 2 H+ [cytosol] + 2 Undecaprenyl diphosphate [cytosol] + Two linked disacharide pentapeptide murein units (uncrosslinked, middle of chain) [periplasm]
   Genes: WP_012784287.1 or WP_012785607.1 or WP_083796019.1

3. Murein crosslinking transpeptidase 1A:(A2pm->D-ala) (periplasm)
   Two linked disacharide pentapeptide murein units (uncrosslinked, middle of chain) -> D-Alanine + Two disacharide linked murein units, pentapeptide crosslinked tetrapeptide (A2pm->D-ala) (middle of chain)  (periplasm)
   Genes: WP_012784287.1 or WP_012785607.1 or WP_015795839.1

4. Murein D,D-carboxypeptidase (murein5px4p) (periplasm), EC 3.4.16.4
   H2O + Two disacharide linked murein units, pentapeptide crosslinked tetrapeptide (A2pm->D-ala) (middle of chain) -> D-Alanine + Two disacharide linked murein units, tetrapeptide corsslinked tetrapeptide (A2pm->D-ala) (middle of chain)  (periplasm)
   Genes: WP_015796980.1

5. Murein crosslinking transpeptidase 1B:(A2pm->A2pm) (periplasm)
   Two linked disacharide pentapeptide murein units (uncrosslinked, middle of chain) -> D-Alanyl-D-alanine + Two disacharide linked murein units, pentapeptide corsslinked tripeptide (A2pm->A2pm) (middle of chain)  (periplasm)
   Genes: WP_012784287.1 or WP_012785607.1 or WP_015795839.1

6. Murein L,D-carboxypeptidase (murein5px3p) (periplasm), EC 3.4.17.13
   H2O + Two disacharide linked murein units, pentapeptide corsslinked tripeptide (A2pm->A2pm) (middle of chain) -> D-Alanyl-D-alanine + Two disacharide linked murein units, tripeptide crosslinked tripeptide (A2pm->A2pm) (middle of chain)  (periplasm)

7. Murein D,D-carboxypeptidase (murein5p5p) (periplasm), EC 3.4.16.4
   H2O + Two linked disacharide pentapeptide murein units (uncrosslinked, middle of chain) -> D-Alanine + Two linked disacharide pentapeptide and tetrapeptide murein units (uncrosslinked, middle of chain)  (periplasm)
   Genes: WP_015796980.1

8. Murein D,D-carboxypeptidase (murein5p4p) (periplasm), EC 3.4.16.4
   H2O + Two linked disacharide pentapeptide and tetrapeptide murein units (uncrosslinked, middle of chain) -> D-Alanine + Two linked disacharide tetrapeptide murein units (uncrosslinked, middle of chain)  (periplasm)
   Genes: WP_015796980.1

9. Murein polymerizing transglycosylase 2 (three linked units)
   Undecaprenyl-diphospho-N-acetylmuramoyl-(N-acetylglucosamine)-L-ala-D-glu-meso-2,6-diaminopimeloyl-D-ala-D-ala [cytosol] + Two linked disacharide pentapeptide murein units (uncrosslinked, middle of chain) [periplasm] -> H+ [cytosol] + Undecaprenyl diphosphate [cytosol] + Three linked disacharide pentapeptide murein units (uncrosslinked, middle of chain) [periplasm]
   Genes: WP_012785607.1

10. Murein crosslinking transpeptidase 1A:(A2pm->D-ala) (periplasm)
   Three linked disacharide pentapeptide murein units (uncrosslinked, middle of chain) -> 2 D-Alanine + Three disacharide linked murein units (pentapeptide crosslinked tetrapeptide (A2pm->D-ala) tetrapeptide corsslinked tetrapeptide (A2pm->D-ala)) (middle of chain)  (periplasm)
   Genes: WP_012784287.1 or WP_012785607.1 or WP_015795839.1

11. Murein D,D-carboxypeptidase (murein5px4px4p) (periplasm), EC 3.4.16.4
   H2O + Three disacharide linked murein units (pentapeptide crosslinked tetrapeptide (A2pm->D-ala) tetrapeptide corsslinked tetrapeptide (A2pm->D-ala)) (middle of chain) -> D-Alanine + Three disacharide linked murein units (tetrapeptide crosslinked tetrapeptide (A2pm->D-ala) & tetrapeptide corsslinked tetrapeptide (A2pm->D-ala)) (middle of chain)  (periplasm)
   Genes: WP_015796980.1

Subsystem: Murein Biosynthesis